Base excision repair - Erwinia sp. E602
KEGG pathway erwe03410
Organism: Erwinia sp. E602 (Prokaryotes > Bacteria > Enterobacteria > Erwinia)
The steps and any description are KEGG's general ones. This genome's genes are matched to them by orthology.
Class: Genetic Information Processing > Replication and repair

Base excision repair (BER) is the predominant DNA damage repair pathway for the processing of small base lesions, derived from oxidation and alkylation damages. BER is normally defined as DNA repair initiated by lesion-specific DNA glycosylases and completed by either of the two sub-pathways: short-patch BER where only one nucleotide is replaced and long-patch BER where 2-13 nucleotides are replaced. Each sub-pathway of BER relies on the formation of protein complexes that assemble at the site of the DNA lesion and facilitate repair in a coordinated fashion. This process of complex formation appears to provide an increase in specificity and efficiency to the BER pathway, thereby facilitating the maintenance of genome integrity by preventing the accumulation of highly toxic repair intermediates.

Genes:
  nth (GKQ23_11410): (GenBank) endonuclease III [K10773; EC 3.2.2.-, 4.2.99.18]
  GKQ23_06750: uracil-DNA glycosylase [K03648; EC 3.2.2.27]
  mutY (GKQ23_05065): (GenBank) A/G-specific adenine glycosylase [K03575; EC 3.2.2.31]
  mutM (GKQ23_23070): (GenBank) bifunctional DNA-formamidopyrimidine glycosylase/DNA-(apurinic or apyrimidinic site) lyase [K10563; EC 3.2.2.23, 4.2.99.18]
  GKQ23_17365: endonuclease VIII [K05522; EC 3.2.2.-, 4.2.99.18]
  GKQ23_17220: helix-turn-helix domain-containing protein [K13529; EC 3.2.2.21]
  tag (GKQ23_01530): (GenBank) DNA-3-methyladenine glycosylase I [K01246; EC 3.2.2.20]
  GKQ23_20440: DNA-3-methyladenine glycosylase I [K01246; EC 3.2.2.20]
  xthA (GKQ23_13365): (GenBank) exodeoxyribonuclease III [K01142; EC 3.1.11.2]
  GKQ23_08735: deoxyribonuclease IV [K01151; EC 3.1.21.2]
  polA (GKQ23_23315): (GenBank) DNA polymerase I [K02335; EC 2.7.7.7]
  recJ (GKQ23_05400): (GenBank) single-stranded-DNA-specific exonuclease RecJ [K07462; EC 3.1.-.-]
  ligA (GKQ23_07550): (GenBank) NAD-dependent DNA ligase LigA [K01972; EC 6.5.1.2]
  ligB (GKQ23_23175): (GenBank) NAD-dependent DNA ligase LigB [K01972; EC 6.5.1.2]
